Heme O biosynthesis in Noviherbaspirillum saxi

Class: Porphyrin-containing compound metabolism. Proteins placed by automatic annotation (unreviewed entries).

Sub-pathway: heme O from protoheme
Step 1 of 1: heme o synthase (EC 2.5.1.141). Genes: ctaB (D3871_03165, A0A3A3FUS0)
  heme b + (2E,6E)-farnesyl diphosphate + H2O = Fe(II)-heme o + diphosphate [RHEA:28070]
